One subsystem of AGORA2 Faecalibacterium prausnitzii ERR2221188, a genome-scale metabolic model of Faecalibacterium prausnitzii ERR2221188, version 2.01: 5 reactions and 12 genes.

reaction | equation | compartment | EC | gene rule | PMID
UTP-Glucose-1-Phosphate Uridylyltransferase | D-Glucose 1-phosphate + H+ + UTP ⇌ Diphosphate + UDPglucose | cytosol | 2.7.7.9 | ERR2221188.contigs.RAST.CDS.1968 | -
UDPglucose 4-Epimerase | UDPglucose ⇌ UDP-D-galactose(2-) | cytosol | 5.1.3.2 | ERR2221188.contigs.RAST.CDS.3083 or ERR2221188.contigs.RAST.CDS.1845 | -
Galactose-1-Phosphate Uridylyltransferase | D-galactopyranose 1-phosphate + H+ + UTP ⇌ Diphosphate + UDP-D-galactose(2-) | cytosol | 2.7.7.10, 2.7.7.64 | ERR2221188.contigs.RAST.CDS.1941 | -
b-galactosidase | H2O + Lactose → D-Galactose + D-glucose | cytosol | 3.2.1.23 | ERR2221188.contigs.RAST.CDS.1032 or ERR2221188.contigs.RAST.CDS.627 or ERR2221188.contigs.RAST.CDS.1909 or ERR2221188.contigs.RAST.CDS.3027 or ERR2221188.contigs.RAST.CDS.2839 or ERR2221188.contigs.RAST.CDS.867 | -
Galactokinase | ATP + D-Galactose → ADP + D-galactopyranose 1-phosphate + H+ | cytosol | 2.7.1.6 | ERR2221188.contigs.RAST.CDS.1942 or ERR2221188.contigs.RAST.CDS.2230 | -

Genes: ERR2221188.contigs.RAST.CDS.1942, ERR2221188.contigs.RAST.CDS.2230, ERR2221188.contigs.RAST.CDS.1941, ERR2221188.contigs.RAST.CDS.1968, ERR2221188.contigs.RAST.CDS.1032, ERR2221188.contigs.RAST.CDS.627, ERR2221188.contigs.RAST.CDS.1909, ERR2221188.contigs.RAST.CDS.3027, ERR2221188.contigs.RAST.CDS.2839, ERR2221188.contigs.RAST.CDS.867, ERR2221188.contigs.RAST.CDS.3083, ERR2221188.contigs.RAST.CDS.1845

Subsystem: Galactose metabolism